# Starch and sucrose metabolism - Lacipirellula parvula
KEGG pathway lpav00500
Organism: Lacipirellula parvula (Prokaryotes > Bacteria > Planctomycetota > Lacipirellula)
Projected from a reference pathway through KEGG orthologs, so not all of it need apply to this organism.
Class: Metabolism > Carbohydrate metabolism

Trehalose biosynthesis, D-glucose-1P => trehalose (module M00565, complete in this genome)
(1) D-Glucose 1-phosphate => ADP-glucose. ATP + D-Glucose 1-phosphate <=> Diphosphate + ADP-glucose (R00948, EC 2.7.7.27). Catalysed by glucose-1-phosphate adenylyltransferase: PLANPX_1280, PLANPX_6113.
(2) ADP-glucose => Amylose. ADP-glucose + Amylose <=> ADP + Amylose (R02421, EC 2.4.1.21). Catalysed by starch synthase: PLANPX_5790.
(3) Amylose <=> Starch (R02110, EC 2.4.1.18). Catalysed by 1,4-alpha-glucan branching enzyme: PLANPX_2263.
(4) Starch => Maltodextrin. Starch + n H2O <=> (n+1) Maltodextrin (R11261, EC 3.2.1.68). Catalysed by isoamylase: PLANPX_2499, PLANPX_5457, PLANPX_6087.
(5) Maltodextrin <=> 1-alpha-D-[(1->4)-alpha-D-Glucosyl](n-1)-alpha-D-glucopyranoside (R01824, EC 5.4.99.15). Catalysed by (1->4)-alpha-D-glucan 1-alpha-D-glucosylmutase: PLANPX_6086.
(6) 1-alpha-D-[(1->4)-alpha-D-Glucosyl](n-1)-alpha-D-glucopyranoside => alpha,alpha-Trehalose. 1-alpha-D-[(1->4)-alpha-D-Glucosyl](n-1)-alpha-D-glucopyranoside + H2O <=> alpha,alpha-Trehalose + Maltodextrin (R11256, EC 3.2.1.141). Catalysed by maltooligosyltrehalose trehalohydrolase: PLANPX_6085.

Glycogen degradation, glycogen => glucose-6P (module M00855, partly present)
(1) Starch => D-Glucose 1-phosphate. Starch + Orthophosphate <=> Amylose + D-Glucose 1-phosphate (R02111, EC 2.4.1.1). Catalysed by glycogen phosphorylase: PLANPX_5128; 4-alpha-glucanotransferase: PLANPX_5787.
(2) D-Glucose 1-phosphate <=> D-Glucose 6-phosphate (R08639, EC 5.4.2.2). Catalysed by phosphoglucomutase: PLANPX_1824.

Further reactions
* D-Glucose => D-Glucose 6-phosphate. ATP + D-Glucose <=> ADP + D-Glucose 6-phosphate (R00299, EC 2.7.1.2). Catalysed by glucokinase: PLANPX_0587, PLANPX_2179.
* D-Glucose 6-phosphate <=> D-Fructose 6-phosphate (R00771, EC 5.3.1.9). Catalysed by glucose-6-phosphate isomerase: PLANPX_5560.
* Cellobiose => D-Glucose. Cellobiose + H2O <=> 2 D-Glucose (R00306, EC 3.2.1.21). Catalysed by beta-glucosidase: PLANPX_2701.
* Cellulose => Cellodextrin. Cellulose + H2O <=> Cellulose + Cellodextrin (R11307, EC 3.2.1.4). Catalysed by endoglucanase: PLANPX_4285, PLANPX_4889.
* Cellodextrin => Cellobiose + D-Glucose. Cellodextrin + (n-2) H2O <=> (n-2) D-Glucose + Cellobiose (R02887, EC 3.2.1.21). Catalysed by beta-glucosidase: PLANPX_2701.
* Cellodextrin <=> Cellobiose (R11308, EC 3.2.1.4). Catalysed by endoglucanase: PLANPX_4285, PLANPX_4889.
* Maltose => D-Glucose. Maltose + H2O <=> 2 D-Glucose (R00028, EC 3.2.1.20). Catalysed by alpha-glucosidase: PLANPX_2951.
* Maltose => D-Glucose + Amylose. Amylose + n D-Glucose <=> n Maltose (R05196, EC 2.4.1.25). Catalysed by 4-alpha-glucanotransferase: PLANPX_5787.
* Sucrose => D-Glucose + D-Fructose. Sucrose + H2O <=> D-Fructose + D-Glucose (R00801, EC 3.2.1.20). Catalysed by alpha-glucosidase: PLANPX_2951.
* D-Fructose => D-Fructose 6-phosphate. ATP + D-Fructose <=> ADP + D-Fructose 6-phosphate (R00760, EC 2.7.1.4). Catalysed by fructokinase: PLANPX_2560.
* beta-D-Glucoside => D-Glucose. beta-D-Glucoside + H2O <=> D-Glucose + ROH (R03527, EC 3.2.1.21). Catalysed by beta-glucosidase: PLANPX_2701.

Modules complete in this genome
* Trehalose biosynthesis, D-glucose-1P => trehalose (M00565)
* Glycogen biosynthesis, glucose-1P => glycogen/starch (M00854)
